Organism: Streptomyces griseoaurantiacus. Proteins placed by automatic annotation (unreviewed entries).

Member: cytochrome-c oxidase (EC 7.1.1.9). Genes: ctaD (OHN36_24165, A0A1G7PMF1)
  4 Fe(II)-[cytochrome c] + O2 + 8 H(+)(in) = 4 Fe(III)-[cytochrome c] + 2 H2O + 4 H(+)(out) [RHEA:11436]

Pathway: oxidative phosphorylation (energy metabolism) in Streptomyces griseoaurantiacus.
